Pathway: Thiamine metabolism - Streptomyces bathyalis
KEGG pathway sbat00730
Organism: Streptomyces bathyalis (Prokaryotes > Bacteria > Actinomycetota > Streptomyces)
Projected from a reference pathway through KEGG orthologs, so not all of it need apply to this organism.
Class: Metabolism > Metabolism of cofactors and vitamins

## Thiamine biosynthesis, prokaryotes, AIR (+ DXP/glycine) => TMP/TPP (module M00895, partly present)
Step 1: Sulfur-carrier protein => Adenylyl-[sulfur-carrier protein]. Reaction R07459. No gene is listed for this step.
Step 2: Adenylyl-[sulfur-carrier protein] => Thiocarboxy-[sulfur-carrier protein]. Reaction R07461. No gene is listed for this step.
Step 3: New starting compound: Glycine => Iminoglycine. Glycine + Oxygen <=> Iminoglycine + Hydrogen peroxide (R07463, EC 1.4.3.19). Catalysed by glycine oxidase: thiO (G4Z16_26110).
Step 4: 1-Deoxy-D-xylulose 5-phosphate + Iminoglycine + Thiocarboxy-[sulfur-carrier protein] => 2-[(2R,5Z)-2-Carboxy-4-methylthiazol-5(2H)-ylidene]ethyl phosphate. 1-Deoxy-D-xylulose 5-phosphate + Iminoglycine + Thiocarboxy-[sulfur-carrier protein] <=> 2-[(2R,5Z)-2-Carboxy-4-methylthiazol-5(2H)-ylidene]ethyl phosphate + Sulfur-carrier protein + 2 H2O (R10247, EC 2.8.1.10). Catalysed by thiazole synthase: G4Z16_26100.
Step 5: 2-[(2R,5Z)-2-Carboxy-4-methylthiazol-5(2H)-ylidene]ethyl phosphate => 2-(2-Carboxy-4-methylthiazol-5-yl)ethyl phosphate. Reaction R09977. No gene is listed for this step.
Step 6: New starting compound: Aminoimidazole ribotide => 4-Amino-2-methyl-5-(phosphooxymethyl)pyrimidine. Aminoimidazole ribotide + S-Adenosyl-L-methionine <=> 4-Amino-2-methyl-5-(phosphooxymethyl)pyrimidine + 5'-Deoxyadenosine + L-Methionine + Formate + CO (R03472, EC 4.1.99.17). Catalysed by phosphomethylpyrimidine synthase: thiC (G4Z16_15865).
Step 7: 4-Amino-2-methyl-5-(phosphooxymethyl)pyrimidine => 4-Amino-5-hydroxymethyl-2-methylpyrimidine diphosphate. ATP + 4-Amino-2-methyl-5-(phosphooxymethyl)pyrimidine <=> ADP + 4-Amino-5-hydroxymethyl-2-methylpyrimidine diphosphate (R04509, EC 2.7.4.7). Catalysed by hydroxymethylpyrimidine/phosphomethylpyrimidine kinase: thiD (G4Z16_08070).
Step 8: 4-Amino-5-hydroxymethyl-2-methylpyrimidine diphosphate + 2-(2-Carboxy-4-methylthiazol-5-yl)ethyl phosphate => Thiamin monophosphate. 4-Amino-5-hydroxymethyl-2-methylpyrimidine diphosphate + 2-(2-Carboxy-4-methylthiazol-5-yl)ethyl phosphate <=> Thiamin monophosphate + Diphosphate + CO2 (R10712, EC 2.5.1.3). Catalysed by thiamine-phosphate pyrophosphorylase: G4Z16_26125.
Step 9: Thiamin monophosphate => Thiamin diphosphate. ATP + Thiamin monophosphate <=> ADP + Thiamin diphosphate (R00617, EC 2.7.4.16). Catalysed by thiamine-monophosphate kinase: G4Z16_08075.

## Thiamine salvage pathway, HMP/HET => TMP (module M00899, partly present)
Step 1: 5-(2-Hydroxyethyl)-4-methylthiazole => 4-Methyl-5-(2-phosphooxyethyl)thiazole. Reaction R04448. No gene is listed for this step.
Step 2: New starting compound: 4-Amino-5-hydroxymethyl-2-methylpyrimidine => 4-Amino-2-methyl-5-(phosphooxymethyl)pyrimidine. ATP + 4-Amino-5-hydroxymethyl-2-methylpyrimidine <=> ADP + 4-Amino-2-methyl-5-(phosphooxymethyl)pyrimidine (R03471, EC 2.7.1.49). Catalysed by hydroxymethylpyrimidine/phosphomethylpyrimidine kinase: thiD.
Step 3: 4-Amino-2-methyl-5-(phosphooxymethyl)pyrimidine => 4-Amino-5-hydroxymethyl-2-methylpyrimidine diphosphate. Reaction R04509 (thiD), as in step 7 of module M00895.
Step 4: 4-Amino-5-hydroxymethyl-2-methylpyrimidine diphosphate + 4-Methyl-5-(2-phosphooxyethyl)thiazole => Thiamin monophosphate. 4-Amino-5-hydroxymethyl-2-methylpyrimidine diphosphate + 4-Methyl-5-(2-phosphooxyethyl)thiazole <=> Diphosphate + Thiamin monophosphate (R03223, EC 2.5.1.3). Catalysed by thiamine-phosphate pyrophosphorylase: G4Z16_26125.

## Further reactions
* Thiamin monophosphate => Thiamine. Thiamin monophosphate + H2O <=> Thiamine + Orthophosphate (R02135, EC 3.1.3.100). Catalysed by ribosome biogenesis GTPase / thiamine phosphate phosphatase: rsgA (G4Z16_05635), rsgA (G4Z16_10035).
* Thiamin diphosphate => Thiamin monophosphate. Thiamin diphosphate + H2O <=> Thiamin monophosphate + Orthophosphate (R00615, EC 3.6.1.-). Catalysed by ribosome biogenesis GTPase / thiamine phosphate phosphatase: rsgA.
* Thiamin diphosphate => Thiamin triphosphate. Thiamin diphosphate + ADP <=> Thiamin triphosphate + AMP (R11319, EC 2.7.4.3). Catalysed by adenylate kinase: G4Z16_12005.
* D-Glyceraldehyde 3-phosphate + Pyruvate => 1-Deoxy-D-xylulose 5-phosphate. Pyruvate + D-Glyceraldehyde 3-phosphate <=> 1-Deoxy-D-xylulose 5-phosphate + CO2 (R05636, EC 2.2.1.7). Catalysed by 1-deoxy-D-xylulose-5-phosphate synthase: dxs (G4Z16_05935).
* [Enzyme]-cysteine + L-Cysteine => [Enzyme]-S-sulfanylcysteine. [Enzyme]-cysteine + L-Cysteine <=> [Enzyme]-S-sulfanylcysteine + L-Alanine (R07460, EC 2.8.1.7). Catalysed by cysteine desulfurase: G4Z16_08495, G4Z16_25885.
